L-arabinose degradation via L-ribulose in Mucilaginibacter pedocola

Class: Carbohydrate degradation. Proteins placed by automatic annotation (unreviewed entries).

Sub-pathway: D-xylulose 5-phosphate from L-arabinose (bacterial route)
Step 1 of 3: L-arabinose isomerase (EC 5.3.1.4). Genes: araA (BC343_17430, A0A1S9P743)
  beta-L-arabinopyranose = L-ribulose [RHEA:14821]
Step 2 of 3: ribulokinase (EC 2.7.1.16). Genes: BC343_17415 (A0A1S9P7Z4)
  L-ribulose + ATP = L-ribulose 5-phosphate + ADP + H(+) [RHEA:22072]
